Flp/Tad pili in Levilactobacillus brevis LMT1-73

Genome GCF_003813165.1 (Bacilli); 1 of 12 orthologous groups present.

- TadD, Flp/Tad pilus assembly pilotin TadD, contains TPR repeats (COG5010): EGU21_RS08465 (WP_039104574.1, 419 aa)
Not found in this genome: CpaA (COG4960), CpaB (COG3745), CpaC (COG4964), CpaE (COG4963), CpaF (COG4962), Flp (COG3847), RcpB (COG6008), TadB (COG4965), TadC (COG2064), TadE (COG4961), TadF (COG6007)
